EMBL GEMs Streptomyces albus subsp albus NRRL B 1811: Lipids
Organism: Streptomyces albus subsp albus NRRL B 1811
6 reactions and 6 genes.
The model file names no subsystems; reactions are grouped by the subsystem or pathway that their identifiers have in BiGG, VMH, KEGG or MetaCyc, so a group may be only a fragment of its pathway.

- Acetyl-CoA + Decanoyl CoA <-> 3-Oxododecanoyl-CoA + CoA in the cytosol. Acetyl CoA C acyltransferase  decanoyl CoA (EC 2.3.1.16), encoded by NR995_RS19420.
- Acetyl-CoA + Dodecanoyl CoA n C120CoA <-> 3-Oxotetradecanoyl-CoA + CoA in the cytosol. Acetyl CoA C acyltransferase  dodecanoyl CoA, encoded by NR995_RS19420.
- O2 + 2 2-Methylbutanoyl-CoA -> 2 H2O + 2 Trans-2-Methylbut-2-enoyl-CoA in the cytosol. Acyl CoA dehydrogenase  2 methylbutnoyl CoA (EC 1.3.99.2), encoded by NR995_RS20945 or WP_078659843.1.
- NAD+ + Decanoyl CoA <-> Trans-Dec-2-enoyl-CoA + H+ + NADH in the cytosol. Acyl CoA dehydrogenase  decanoyl CoA (EC 1.1.1, 1.3.99.3), encoded by WP_030406877.1.
- NAD+ + Dodecanoyl CoA n C120CoA <-> H+ + NADH + Trans Dodec 2 enoyl CoA in the cytosol. Acyl CoA dehydrogenase  dodecanoyl CoA, encoded by WP_030406877.1.
- Acetyl-CoA + 17 H+ + 6 Malonyl-CoA + 12 NADPH -> 6 CO2 + 7 CoA + 5 H2O + 12 NADP+ + Tetradecanoate (n-C14:0) in the cytosol. B-ketoacyl synthetase (n-C14:0) (EC 2.3.1.41), encoded by fabF and WP_031175181.1.